Pathway: RNA polymerase - Paraglaciecola sp. T6c
KEGG pathway pat03020
Organism: Paraglaciecola sp. T6c (Prokaryotes > Bacteria > other Gammaproteobacteria > Paraglaciecola)
Projected from a reference pathway through KEGG orthologs, so not all of it need apply to this organism.
Class: Genetic Information Processing > Transcription

Genes
  Patl_0598: DNA-directed RNA polymerase subunit beta [K03043; EC 2.7.7.6]
  Patl_0599: DNA-directed RNA polymerase subunit beta' [K03046; EC 2.7.7.6]
  Patl_1014: DNA-directed RNA polymerase subunit alpha [K03040; EC 2.7.7.6]
  Patl_0348: DNA-directed RNA polymerase subunit omega [K03060; EC 2.7.7.6]
